# Protein modification > glycosylation > O-linked glycosylation > serine/threonine O-linked glycosylation > O-fucosyltransferase (OFT1)

Organism: Malus domestica
Source: MapMan bin assignment (PLAZA 5.0)

Genes assigned to this bin (2):
- MD10G1236200
- MD05G1256000

Identifier: 18.1.2.2.3
Parent bin: Protein modification > glycosylation > O-linked glycosylation > serine/threonine O-linked glycosylation
